Protein processing in endoplasmic reticulum - Ereboglobus luteus
KEGG pathway elut04141
Organism: Ereboglobus luteus (Prokaryotes > Bacteria > Verrucomicrobiota > Ereboglobus)
Projected from a reference pathway through KEGG orthologs, so not all of it need apply to this organism.
Class: Genetic Information Processing > Folding, sorting and degradation

The endoplasmic reticulum (ER) is a subcellular organelle where proteins are folded with the help of lumenal chaperones. Newly synthesized peptides enter the ER via the sec61 pore and are glycosylated. Correctly folded proteins are packaged into transport vesicles that shuttle them to the Golgi complex. Misfolded proteins are retained within the ER lumen in complex with molecular chaperones. Proteins that are terminally misfolded bind to BiP and are directed toward degradation through the proteasome in a process called ER-associated degradation (ERAD). Accumulation of misfolded proteins in the ER causes ER stress and activates a signaling pathway called the unfolded protein response (UPR). In certain severe situations, however, the protective mechanisms activated by the UPR are not sufficient to restore normal ER function and cells die by apoptosis.

Genes:
- CKA38_04100: molecular chaperone HtpG [K04079]
- CKA38_09725: hypothetical protein [K13993]
- CKA38_12145: hypothetical protein [K13993]
- CKA38_12150: hypothetical protein [K13993]
